Arginine biosynthesis - Sphaerospermopsis kisseleviana
KEGG pathway skv00220
Organism: Sphaerospermopsis kisseleviana (Prokaryotes > Bacteria > Cyanobacteriota > Sphaerospermopsis)
Derived from the reference map by orthology, which does not show that the pathway is active here.
Only part of this genome's gene assignments is listed here.
Class: Metabolism > Amino acid metabolism

## Ornithine-ammonia cycle (module M00978, complete in this genome)
1. Ammonia => L-Glutamine. ATP + L-Glutamate + Ammonia <=> ADP + Orthophosphate + L-Glutamine (R00253, EC 6.3.1.2). Catalysed by glutamine synthetase: NIES73_14500.
2. L-Glutamine => Carbamoyl phosphate. 2 ATP + L-Glutamine + HCO3- + H2O <=> 2 ADP + Orthophosphate + L-Glutamate + Carbamoyl phosphate (R00575, EC 6.3.5.5). Catalysed by carbamoyl-phosphate synthase large subunit: NIES73_29820; carbamoyl-phosphate synthase small subunit: NIES73_08280.
3. Carbamoyl phosphate => L-Citrulline. Carbamoyl phosphate + L-Ornithine <=> Orthophosphate + L-Citrulline (R01398, EC 2.1.3.3). Catalysed by ornithine carbamoyltransferase: NIES73_18710.
4. L-Citrulline => N-(L-Arginino)succinate. ATP + L-Citrulline + L-Aspartate <=> AMP + Diphosphate + N-(L-Arginino)succinate (R01954, EC 6.3.4.5). Catalysed by argininosuccinate synthase: NIES73_25230.
5. N-(L-Arginino)succinate => L-Arginine. N-(L-Arginino)succinate <=> Fumarate + L-Arginine (R01086, EC 4.3.2.1). Catalysed by argininosuccinate lyase: NIES73_12100.
6. L-Arginine => CO2 + Ammonia. L-Arginine + 2 H2O <=> L-Ornithine + CO2 + 2 Ammonia (R13308, EC 3.5.3.27). Catalysed by arginine dihydrolase / ornithine cyclodeaminase: NIES73_02940.

## Ornithine biosynthesis, glutamate => ornithine (module M00028, complete in this genome)
1. L-Glutamate => N-Acetyl-L-glutamate. Acetyl-CoA + L-Glutamate <=> CoA + N-Acetyl-L-glutamate (R00259, EC 2.3.1.1). Catalysed by glutamate N-acetyltransferase / amino-acid N-acetyltransferase: NIES73_12790.
2. N-Acetyl-L-glutamate => N-Acetyl-L-glutamate 5-phosphate. ATP + N-Acetyl-L-glutamate <=> ADP + N-Acetyl-L-glutamate 5-phosphate (R02649, EC 2.7.2.8). Catalysed by acetylglutamate kinase: NIES73_04760.
3. N-Acetyl-L-glutamate 5-phosphate => N-Acetyl-L-glutamate 5-semialdehyde. N-Acetyl-L-glutamate 5-semialdehyde + Orthophosphate + NADP+ <=> N-Acetyl-L-glutamate 5-phosphate + NADPH + H+ (R03443, EC 1.2.1.38). Catalysed by N-acetyl-gamma-glutamyl-phosphate reductase: NIES73_09050.
4. N-Acetyl-L-glutamate 5-semialdehyde => N-Acetylornithine. N-Acetylornithine + 2-Oxoglutarate <=> N-Acetyl-L-glutamate 5-semialdehyde + L-Glutamate (R02283, EC 2.6.1.11). Catalysed by acetylornithine/N-succinyldiaminopimelate aminotransferase: NIES73_38360.
5. N-Acetylornithine <=> L-Ornithine. N-Acetylornithine + L-Glutamate <=> L-Ornithine + N-Acetyl-L-glutamate (R02282, EC 2.3.1.35). Catalysed by glutamate N-acetyltransferase / amino-acid N-acetyltransferase: NIES73_12790.

## Further reactions
* L-Glutamate <=> Ammonia. L-Glutamate + NAD+ + H2O <=> 2-Oxoglutarate + Ammonia + NADH + H+ (R00243, EC 1.4.1.3). Catalysed by glutamate dehydrogenase (NAD(P)+): NIES73_47040.
* L-Glutamate <=> Ammonia. L-Glutamate + NADP+ + H2O <=> 2-Oxoglutarate + Ammonia + NADPH + H+ (R00248, EC 1.4.1.3). Catalysed by glutamate dehydrogenase (NAD(P)+): NIES73_47040.
* L-Glutamine => Ammonia. L-Glutamine + H2O <=> L-Glutamate + Ammonia (R00256, EC 3.5.1.2, 6.3.5.5). Catalysed by glutaminase: NIES73_03360, NIES73_41030; carbamoyl-phosphate synthase large subunit: NIES73_29820; carbamoyl-phosphate synthase small subunit: NIES73_08280; phosphoribosylformylglycinamidine synthase subunit PurQ / glutaminase: NIES73_42860.
* Urea => Ammonia + HCO3-. Urea + 2 H2O <=> HCO3- + 2 Ammonia (R13420, EC 3.5.1.5). Catalysed by urease subunit alpha: NIES73_01730; urease subunit beta: NIES73_01740; urease subunit gamma: ureA (NIES73_01770).
* 2-Oxoglutarate => L-Glutamate. L-Aspartate + 2-Oxoglutarate <=> Oxaloacetate + L-Glutamate (R00355, EC 2.6.1.1). Catalysed by aspartate aminotransferase: NIES73_43460.

## Modules complete in this genome
* Ornithine biosynthesis, glutamate => ornithine (M00028)
* Arginine biosynthesis, ornithine => arginine (M00844)
* Ornithine-ammonia cycle (M00978)
